7,8-dihydroneopterin triphosphate biosynthesis in Dermatophilus congolensis

Class: Cofactor biosynthesis. Proteins placed by automatic annotation (unreviewed entries).

Sub-pathway: 7,8-dihydroneopterin triphosphate from GTP
Step 1 of 1: GTP cyclohydrolase I (EC 3.5.4.16). Genes: folE (SAMEA4475696_00661, A0A239VCS7)
  GTP + H2O = 7,8-dihydroneopterin 3'-triphosphate + formate + H(+) [RHEA:17473]
